Organism: Fuscibacter oryzae. Proteins placed by automatic annotation (unreviewed entries).

Other members. Genes: puuE (JI744_12480, A0A8J7MWE2)

Pathway: urate degradation (purine metabolism) in Fuscibacter oryzae.
